Pathway: Galactose metabolism - Corallococcus macrosporus HW-1
KEGG pathway mfu00052
Organism: Corallococcus macrosporus HW-1 (Prokaryotes > Bacteria > Myxococcota > Corallococcus)
Projected from a reference pathway through KEGG orthologs, so not all of it need apply to this organism.
Class: Metabolism > Carbohydrate metabolism

Reactions:
- UDP-alpha-D-galactose <=> UDP-glucose. UDP-glucose <=> UDP-alpha-D-galactose (R00291, EC 5.1.3.2). Catalysed by UDP-glucose 4-epimerase: LILAB_00760, LILAB_17540, LILAB_25510, LILAB_28260.
- D-Tagatose 6-phosphate <=> D-Tagatose 1,6-bisphosphate. D-Tagatose 6-phosphate + ATP <=> D-Tagatose 1,6-bisphosphate + ADP (R03236, EC 2.7.1.11). Catalysed by 6-phosphofructokinase 2: LILAB_19560; ATP-dependent phosphofructokinase / diphosphate-dependent phosphofructokinase: LILAB_14605, LILAB_28205.
- D-Tagatose 6-phosphate <=> D-Tagatose 1,6-bisphosphate. CTP + D-Tagatose 6-phosphate <=> CDP + D-Tagatose 1,6-bisphosphate (R03237, EC 2.7.1.11). Catalysed by 6-phosphofructokinase 2: LILAB_19560.
- D-Tagatose 6-phosphate <=> D-Tagatose 1,6-bisphosphate. UTP + D-Tagatose 6-phosphate <=> UDP + D-Tagatose 1,6-bisphosphate (R03238, EC 2.7.1.11). Catalysed by 6-phosphofructokinase 2: LILAB_19560.
- D-Tagatose 6-phosphate <=> D-Tagatose 1,6-bisphosphate. ITP + D-Tagatose 6-phosphate <=> IDP + D-Tagatose 1,6-bisphosphate (R03239, EC 2.7.1.11). Catalysed by 6-phosphofructokinase 2: LILAB_19560.
- Lactose => alpha-D-Glucose + D-Galactose. Lactose + H2O <=> alpha-D-Glucose + D-Galactose (R01678, EC 3.2.1.23). Catalysed by beta-galactosidase: LILAB_13730.
- alpha-D-Glucose <=> alpha-D-Glucose 6-phosphate. ATP + alpha-D-Glucose <=> ADP + alpha-D-Glucose 6-phosphate (R01786, EC 2.7.1.2). Catalysed by glucokinase: LILAB_03490, LILAB_14035.
- Galactan => D-Galactose. Galactan + H2O <=> D-Galactose + Galactan (R01105, EC 3.2.1.23). Catalysed by beta-galactosidase: LILAB_13730.
- D-Glucose 1-phosphate <=> UDP-glucose. UTP + D-Glucose 1-phosphate <=> Diphosphate + UDP-glucose (R00289, EC 2.7.7.9). Catalysed by UTP--glucose-1-phosphate uridylyltransferase: LILAB_01610.
- D-Glucose 1-phosphate <=> alpha-D-Glucose 6-phosphate (R00959, EC 5.4.2.2). Catalysed by phosphoglucomutase: LILAB_32410; phosphomannomutase / phosphoglucomutase: LILAB_14025.
